MUC16: predicted functional interactions
Reactome functional interaction network. Organism: Homo sapiens.

- MUC16 has a predicted functional interaction (classifier score) with MUC4 (0.90).